A KEGG organism pathway
Organism: Paenibacillus macerans (Prokaryotes > Bacteria > Bacilli > Paenibacillus)
Derived from the reference map by orthology, which does not show that the pathway is active here.
Only part of this genome's gene assignments is listed here.

Reactions
* 2,4-Diamino-6-nitrotoluene <=> 2,4-Diamino-6-hydroxylaminotoluene (R08034, EC 1.2.7.1). Catalysed by pyruvate ferredoxin oxidoreductase alpha subunit: LMZ02_23040; pyruvate ferredoxin oxidoreductase gamma subunit: LMZ02_23045.

The pathway described above: Nitrotoluene degradation - Paenibacillus macerans
KEGG pathway pmae00633
Class: Metabolism > Xenobiotics biodegradation and metabolism
